EMBL GEMs Mycobacterium fallax DSM 44179: Cell Envelope Biosynthesis
Organism: Mycobacterium fallax DSM 44179
74 reactions and 45 genes.
The model file names no subsystems; reactions are grouped by the subsystem or pathway that their identifiers have in BiGG, VMH, KEGG or MetaCyc, so a group may be only a fragment of its pathway.

1. 3-hydroxyacyl-[acyl-carrier-protein] dehydratase (n-C10:0), EC 4.2.1.59
   (R)-3-Hydroxydecanoyl-[acyl-carrier protein] → H2O + Trans-Dec-2-enoyl-[acyl-carrier protein]  (cytosol)

2. Enoyl-[acyl-carrier-protein] reductase (NADH) (n-C10:0), EC 2.3.1.-
   H+ + NADH + Trans-Dec-2-enoyl-[acyl-carrier protein] → Decanoyl-ACP (n-C10:0ACP) + NAD+  (cytosol)
   Genes: WP_085100945.1

3. 3-oxoacyl-[acyl-carrier-protein] synthase (n-C12:0), EC 2.3.1.86
   Decanoyl-ACP (n-C10:0ACP) + H+ + Malonyl-[acyl-carrier protein] → 3-Oxododecanoyl-[acyl-carrier protein] + Acyl carrier protein + CO2  (cytosol)

4. 3-oxoacyl-[acyl-carrier-protein] reductase (n-C12:0), EC 2.3.1.86
   3-Oxododecanoyl-[acyl-carrier protein] + H+ + NADPH ⇌ (R)-3-Hydroxydodecanoyl-[acyl-carrier protein] + NADP+  (cytosol)
   Genes: WP_085093990.1 or WP_085094646.1 or WP_085095535.1 or WP_085097303.1 or WP_085098788.1 or WP_085099575.1

5. 3-hydroxyacyl-[acyl-carrier-protein] dehydratase (n-C12:0), EC 4.2.1.59
   (R)-3-Hydroxydodecanoyl-[acyl-carrier protein] → H2O + Trans-Dodec-2-enoyl-[acyl-carrier protein]  (cytosol)

6. Enoyl-[acyl-carrier-protein] reductase (NADH) (n-C12:0), EC 2.3.1.-
   H+ + NADH + Trans-Dodec-2-enoyl-[acyl-carrier protein] → Dodecanoyl-ACP (n-C12:0ACP) + NAD+  (cytosol)
   Genes: WP_085100945.1

7. 3-oxoacyl-[acyl-carrier-protein] synthase (n-C14:0), EC 2.3.1.86
   Dodecanoyl-ACP (n-C12:0ACP) + H+ + Malonyl-[acyl-carrier protein] → 3-Oxotetradecanoyl-[acyl-carrier protein] + Acyl carrier protein + CO2  (cytosol)

8. 3-oxoacyl-[acyl-carrier-protein] reductase (n-C14:0), EC 2.3.1.86
   3-Oxotetradecanoyl-[acyl-carrier protein] + H+ + NADPH ⇌ (R)-3-Hydroxytetradecanoyl-[acyl-carrier protein] + NADP+  (cytosol)
   Genes: WP_085093990.1 or WP_085094646.1 or WP_085095535.1 or WP_085097303.1 or WP_085098788.1 or WP_085099575.1

9. 3-hydroxyacyl-[acyl-carrier-protein] dehydratase (n-C14:0), EC 4.2.1.59
   (R)-3-Hydroxytetradecanoyl-[acyl-carrier protein] → H2O + Trans-Tetradec-2-enoyl-[acyl-carrier protein]  (cytosol)

10. Enoyl-[acyl-carrier-protein] reductase (NADH) (n-C14:0), EC 2.3.1.-
   H+ + NADH + Trans-Tetradec-2-enoyl-[acyl-carrier protein] → Myristoyl-ACP (n-C14:0ACP) + NAD+  (cytosol)
   Genes: WP_085100945.1

11. 3-oxoacyl-[acyl-carrier-protein] synthase (n-C16:0), EC 2.3.1.86
   H+ + Malonyl-[acyl-carrier protein] + Myristoyl-ACP (n-C14:0ACP) → 3-Oxohexadecanoyl-[acyl-carrier protein] + Acyl carrier protein + CO2  (cytosol)

12. 3-oxoacyl-[acyl-carrier-protein] reductase (n-C16:0), EC 2.3.1.86
   3-Oxohexadecanoyl-[acyl-carrier protein] + H+ + NADPH ⇌ R-3-hydroxypalmitoyl-[acyl-carrier protein] + NADP+  (cytosol)
   Genes: WP_085093990.1 or WP_085094646.1 or WP_085095535.1 or WP_085097303.1 or WP_085098788.1 or WP_085099575.1

13. 3-hydroxyacyl-[acyl-carrier-protein] dehydratase (n-C16:0), EC 4.2.1.59
   R-3-hydroxypalmitoyl-[acyl-carrier protein] → H2O + Trans-Hexadec-2-enoyl-[acyl-carrier protein]  (cytosol)

14. Enoyl-[acyl-carrier-protein] reductase (NADH) (n-C16:0), EC 1.3.1.9
   H+ + NADH + Trans-Hexadec-2-enoyl-[acyl-carrier protein] → NAD+ + Palmitoyl-ACP (n-C16:0ACP)  (cytosol)
   Genes: WP_085100945.1

15. 3-oxoacyl-[acyl-carrier-protein] synthase (n-C18:0), EC 2.3.1.41
   H+ + Malonyl-[acyl-carrier protein] + Palmitoyl-ACP (n-C16:0ACP) → 3-Oxooctadecanoyl-[acyl-carrier protein] + Acyl carrier protein + CO2  (cytosol)

16. 3-oxoacyl-[acyl-carrier-protein] reductase (n-C18:0), EC 1.1.1.100
   3-Oxooctadecanoyl-[acyl-carrier protein] + H+ + NADPH ⇌ (R)-3-Hydroxyoctadecanoyl-[acyl-carrier protein] + NADP+  (cytosol)
   Genes: WP_085093990.1 or WP_085094646.1 or WP_085095535.1 or WP_085097303.1 or WP_085098788.1 or WP_085099575.1

17. 3-hydroxyacyl-[acyl-carrier-protein] dehydratase (n-C18:0), EC 4.2.1.61
   (R)-3-Hydroxyoctadecanoyl-[acyl-carrier protein] → H2O + Trans-octadec-2-enoyl-[acyl-carrier protein]  (cytosol)

18. Enoyl-[acyl-carrier-protein] reductase (NADH) (n-C18:0), EC 1.3.1.9
   H+ + NADH + Trans-octadec-2-enoyl-[acyl-carrier protein] → NAD+ + Octadecanoyl-ACP (n-C18:0ACP)  (cytosol)
   Genes: WP_085100945.1

19. Acyl-[acyl-carrier-protein] synthetase  (n-C16:0), EC 6.2.1.20
   Acyl carrier protein + ATP + Hexadecanoate (n-C16:0) → AMP + Palmitoyl-ACP (n-C16:0ACP) + Diphosphate  (cytosol)

20. D-alanine-D-alanine ligase (reversible), EC 6.3.2.4
   2 D-Alanine + ATP ⇌ ADP + D-Alanyl-D-alanine + H+ + Phosphate  (cytosol)
   Genes: WP_085093657.1

21. UDP-N-acetylmuramoyl-L-alanyl-D-glutamyl-meso-2,6-diaminopimeloyl-D-alanyl-D-alanine synthetase, EC 6.3.2.10
   D-Alanyl-D-alanine + ATP + UDP-N-acetylmuramoyl-L-alanyl-D-gamma-glutamyl-meso-2,6-diaminopimelate → ADP + H+ + Phosphate + UDP-N-acetylmuramoyl-L-alanyl-D-glutamyl-meso-2,6-diaminopimeloyl-D-alanyl-D-alanine  (cytosol)
   Genes: WP_085099284.1

22. Phospho-N-acetylmuramoyl-pentapeptide-transferase (meso-2,6-diaminopimelate), EC 2.7.8.13
   Undecaprenyl phosphate + UDP-N-acetylmuramoyl-L-alanyl-D-glutamyl-meso-2,6-diaminopimeloyl-D-alanyl-D-alanine → Undecaprenyl-diphospho-N-acetylmuramoyl-L-alanyl-D-glutamyl-meso-2,6-diaminopimeloyl-D-alanyl-D-alanine + UMP  (cytosol)
   Genes: WP_085099285.1

23. UDP-N-acetylglucosamine-N-acetylmuramyl-(pentapeptide)pyrophosphoryl-undecaprenol N-acetylglucosamine transferase, EC 2.4.1.227
   UDP-N-acetyl-D-glucosamine + Undecaprenyl-diphospho-N-acetylmuramoyl-L-alanyl-D-glutamyl-meso-2,6-diaminopimeloyl-D-alanyl-D-alanine → H+ + Undecaprenyl-diphospho-N-acetylmuramoyl-(N-acetylglucosamine)-L-ala-D-glu-meso-2,6-diaminopimeloyl-D-ala-D-ala + UDP  (cytosol)
   Genes: WP_085099295.1

24. PBP substrate translocator
   Undecaprenyl-diphospho-N-acetylmuramoyl-(N-acetylglucosamine)-L-ala-D-glu-meso-2,6-diaminopimeloyl-D-ala-D-ala [cytosol] ⇌ Undecaprenyl-diphospho-N-acetylmuramoyl-(N-acetylglucosamine)-L-ala-D-glu-meso-2,6-diaminopimeloyl-D-ala-D-ala [extracellular space]
   Genes: WP_085094761.1

25. Ethanolamine ammonia-lyase, EC 4.3.1.7
   Ethanolamine → Acetaldehyde + Ammonium  (cytosol)
   Genes: WP_085092561.1 and WP_085092562.1

26. Fatty-acid-CoA ligase (decanoate transport via vectoral Co-A coupling)
   ATP [cytosol] + CoA [cytosol] + Decanoate (n-C10:0) [periplasm] + H+ [periplasm] → AMP [cytosol] + Decanoyl-CoA (n-C10:0CoA) [cytosol] + H+ [cytosol] + Diphosphate [cytosol]
   Genes: WP_085092536.1 or WP_085092675.1 or WP_085093514.1 or WP_085093585.1 or WP_085096804.1 or WP_085098833.1 or WP_085099586.1

27. Fatty-acid-CoA thioesterase (decanoate), EC 3.1.2.2
   Decanoyl-CoA (n-C10:0CoA) + H2O → CoA + Decanoate (n-C10:0) + H+  (cytosol)
   Genes: WP_085094048.1 or WP_085095357.1 or WP_085098743.1

28. Fatty-acid-CoA ligase (dodecanoate transport via vectoral Co-A coupling)
   ATP [cytosol] + CoA [cytosol] + Dodecanoate (n-C12:0) [periplasm] + H+ [periplasm] → AMP [cytosol] + Dodecanoyl-CoA (n-C12:0CoA) [cytosol] + H+ [cytosol] + Diphosphate [cytosol]
   Genes: WP_085092536.1 or WP_085092675.1 or WP_085093514.1 or WP_085093585.1 or WP_085096804.1 or WP_085098833.1 or WP_085099586.1

29. Fatty-acid-CoA thioesterase (dodecanoate), EC 3.1.2.2
   Dodecanoyl-CoA (n-C12:0CoA) + H2O → CoA + Dodecanoate (n-C12:0) + H+  (cytosol)
   Genes: WP_085094048.1 or WP_085095357.1 or WP_085098743.1

30. Fatty-acid-CoA ligase (tetradecanoate transport via vectoral Co-A coupling)
   ATP [cytosol] + CoA [cytosol] + H+ [periplasm] + Tetradecanoate (n-C14:0) [periplasm] → AMP [cytosol] + H+ [cytosol] + Diphosphate [cytosol] + Tetradecanoyl-CoA (n-C14:0CoA) [cytosol]
   Genes: WP_085092536.1 or WP_085092675.1 or WP_085093514.1 or WP_085093585.1 or WP_085096804.1 or WP_085098833.1 or WP_085099586.1

31. Fatty-acid-CoA thioesterase (tetradecanoate), EC 3.1.2.2
   H2O + Tetradecanoyl-CoA (n-C14:0CoA) → CoA + H+ + Tetradecanoate (n-C14:0)  (cytosol)
   Genes: WP_085094048.1 or WP_085095357.1 or WP_085098336.1 or WP_085098743.1

32. Fatty-acid-CoA ligase (tetradecenoate transport via vectoral Co-A coupling)
   ATP [cytosol] + CoA [cytosol] + H+ [periplasm] + Tetradecenoate (n-C14:1) [periplasm] → AMP [cytosol] + H+ [cytosol] + Diphosphate [cytosol] + Tetradecenoyl-CoA (n-C14:1CoA) [cytosol]
   Genes: WP_085092536.1 or WP_085092675.1 or WP_085093514.1 or WP_085093585.1 or WP_085096804.1 or WP_085098833.1

33. Fatty-acid-CoA thioesterase (tetradecenoate)
   H2O + Tetradecenoyl-CoA (n-C14:1CoA) → CoA + H+ + Tetradecenoate (n-C14:1)  (cytosol)
   Genes: WP_085094048.1 or WP_085095357.1 or WP_085098743.1

34. Fatty-acid-CoA ligase (hexadecanoate transport via vectoral Co-A coupling)
   ATP [cytosol] + CoA [cytosol] + H+ [periplasm] + Hexadecanoate (n-C16:0) [periplasm] → AMP [cytosol] + H+ [cytosol] + Palmitoyl-CoA (n-C16:0CoA) [cytosol] + Diphosphate [cytosol]
   Genes: WP_085092536.1 or WP_085092675.1 or WP_085093514.1 or WP_085093585.1 or WP_085096804.1 or WP_085098833.1 or WP_085099586.1

35. Fatty-acid-CoA thioesterase (hexadecanoate), EC 3.1.2.22
   H2O + Palmitoyl-CoA (n-C16:0CoA) → CoA + H+ + Hexadecanoate (n-C16:0)  (cytosol)
   Genes: WP_085094048.1 or WP_085095357.1 or WP_085098336.1 or WP_085098743.1

36. Fatty-acid-CoA ligase (hexadecenoate transport via vectoral Co-A coupling)
   ATP [cytosol] + CoA [cytosol] + H+ [periplasm] + Hexadecenoate (n-C16:1) [periplasm] → AMP [cytosol] + H+ [cytosol] + Hexadecenoyl-CoA (n-C16:1CoA) [cytosol] + Diphosphate [cytosol]
   Genes: WP_085092536.1 or WP_085092675.1 or WP_085093514.1 or WP_085093585.1 or WP_085096804.1 or WP_085098833.1

37. Fatty-acid-CoA thioesterase (hexadecenoate)
   H2O + Hexadecenoyl-CoA (n-C16:1CoA) → CoA + H+ + Hexadecenoate (n-C16:1)  (cytosol)
   Genes: WP_085094048.1 or WP_085095357.1 or WP_085098743.1

38. Fatty-acid-CoA ligase (octadecanoate transport via vectoral Co-A coupling)
   ATP [cytosol] + CoA [cytosol] + H+ [periplasm] + Octadecanoate (n-C18:0) [periplasm] → AMP [cytosol] + H+ [cytosol] + Diphosphate [cytosol] + Stearoyl-CoA (n-C18:0CoA) [cytosol]
   Genes: WP_085092536.1 or WP_085092675.1 or WP_085093514.1 or WP_085093585.1 or WP_085096804.1 or WP_085098833.1

39. Fatty-acid-CoA thioesterase (octadecanoate), EC 3.1.2.2
   H2O + Stearoyl-CoA (n-C18:0CoA) → CoA + H+ + Octadecanoate (n-C18:0)  (cytosol)
   Genes: WP_085094048.1 or WP_085095357.1 or WP_085098336.1 or WP_085098743.1

40. Fatty-acid-CoA ligase (octadecenoate transport via vectoral Co-A coupling)
   ATP [cytosol] + CoA [cytosol] + H+ [periplasm] + Octadecenoate (n-C18:1) [periplasm] → AMP [cytosol] + H+ [cytosol] + Octadecenoyl-CoA (n-C18:1CoA) [cytosol] + Diphosphate [cytosol]
   Genes: WP_085092536.1 or WP_085092675.1 or WP_085093514.1 or WP_085093585.1 or WP_085096804.1 or WP_085098833.1

41. Fatty-acid-CoA thioesterase (octadecenoate)
   H2O + Octadecenoyl-CoA (n-C18:1CoA) → CoA + H+ + Octadecenoate (n-C18:1)  (cytosol)
   Genes: WP_085094048.1 or WP_085095357.1 or WP_085098743.1

42. Fatty-acid-CoA ligase (hexanoate transport via vectoral Co-A coupling)
   ATP [cytosol] + CoA [cytosol] + H+ [periplasm] + Hexanoate (n-C6:0) [periplasm] → AMP [cytosol] + H+ [cytosol] + Hexanoyl-CoA (n-C6:0CoA) [cytosol] + Diphosphate [cytosol]
   Genes: WP_085092536.1 or WP_085092675.1 or WP_085093514.1 or WP_085093585.1 or WP_085096804.1 or WP_085098833.1 or WP_085099586.1

43. Fatty-acid-CoA thioesterase (hexanoate)
   H2O + Hexanoyl-CoA (n-C6:0CoA) → CoA + H+ + Hexanoate (n-C6:0)  (cytosol)
   Genes: WP_085094048.1 or WP_085095357.1 or WP_085098743.1

44. Fatty-acid-CoA ligase (octanoate transport via vectoral Co-A coupling)
   ATP [cytosol] + CoA [cytosol] + H+ [periplasm] + Octanoate (n-C8:0) [periplasm] → AMP [cytosol] + H+ [cytosol] + Octanoyl-CoA (n-C8:0CoA) [cytosol] + Diphosphate [cytosol]
   Genes: WP_085092536.1 or WP_085092675.1 or WP_085093514.1 or WP_085093585.1 or WP_085096804.1 or WP_085098833.1 or WP_085099586.1

45. Fatty-acid-CoA thioesterase (octanoate)
   H2O + Octanoyl-CoA (n-C8:0CoA) → CoA + H+ + Octanoate (n-C8:0)  (cytosol)
   Genes: WP_085094048.1 or WP_085095357.1 or WP_085098743.1

46. Glucosamine-1-phosphate N-acetyltransferase, EC 2.3.1.157
   Acetyl-CoA + D-Glucosamine 1-phosphate → N-Acetyl-D-glucosamine 1-phosphate + CoA + H+  (cytosol)
   Genes: WP_085092653.1

47. UDP-N-acetylglucosamine diphosphorylase, EC 2.7.7.23
   N-Acetyl-D-glucosamine 1-phosphate + H+ + UTP → Diphosphate + UDP-N-acetyl-D-glucosamine  (cytosol)
   Genes: WP_085092653.1

48. UDP-N-acetylglucosamine 1-carboxyvinyltransferase, EC 2.5.1.7
   Phosphoenolpyruvate + UDP-N-acetyl-D-glucosamine → Phosphate + UDP-N-acetyl-3-O-(1-carboxyvinyl)-D-glucosamine  (cytosol)
   Genes: WP_085098227.1

49. UDP-N-acetylenolpyruvoylglucosamine reductase, EC 1.3.1.98
   H+ + NADPH + UDP-N-acetyl-3-O-(1-carboxyvinyl)-D-glucosamine → NADP+ + UDP-N-acetylmuramate  (cytosol)
   Genes: WP_085096136.1

50. UDP-N-acetylmuramoyl-L-alanine synthetase, EC 6.3.2.8
   L-Alanine + ATP + UDP-N-acetylmuramate → ADP + H+ + Phosphate + UDP-N-acetylmuramoyl-L-alanine  (cytosol)
   Genes: WP_085099298.1

51. UDP-N-acetylmuramoyl-L-alanyl-D-glutamate synthetase, EC 6.3.2.9
   ATP + D-Glutamate + UDP-N-acetylmuramoyl-L-alanine → ADP + H+ + Phosphate + UDP-N-acetylmuramoyl-L-alanyl-D-glutamate  (cytosol)
   Genes: WP_085099288.1

52. UDP-N-acetylmuramoyl-L-alanyl-D-glutamyl-meso-2,6-diaminopimelate synthetase, EC 6.3.2.13
   Meso-2,6-Diaminoheptanedioate + ATP + UDP-N-acetylmuramoyl-L-alanyl-D-glutamate → ADP + H+ + Phosphate + UDP-N-acetylmuramoyl-L-alanyl-D-gamma-glutamyl-meso-2,6-diaminopimelate  (cytosol)
   Genes: WP_085092702.1 or WP_085099281.1

53. Alpha-D-glucose cytidylyltransferase, EC 2.7.7.33
   CTP + D-Glucose 1-phosphate + H+ ⇌ Diphosphate + CDP-glucose  (cytosol)

54. CDP glucose 4 6 dehydratase, EC 4.2.1.45
   CDP-glucose → H2O + CDP-4-dehydro-6-deoxy-D-glucose  (cytosol)

55. CDP 4 dehydro 6 deoxyglucose reductase
   H+ + NADH + CDP-4-dehydro-6-deoxy-D-glucose → H2O + NAD+ + CDP-4-dehydro-3-6-dideoxy-D-glucose  (cytosol)

56. CDP abequose synthase
   H+ + NADH + CDP-4-dehydro-3-6-dideoxy-D-glucose → NAD+ + CDP-abequose  (cytosol)

57. Abequosyl transferase
   CDP-abequose + Undecaprenyl diphosphate galactose-rhamnose-mannose → CDP + H+ + Undecaprenyl diphosphate galactose-rhamnose-mannose-abequose  (cytosol)

58. O-antigen Acetyl-Transferase
   Acetyl-CoA + Undecaprenyl diphosphate galactose-rhamnose-mannose-abequose → CoA + Undecaprenyl diphosphate galactose-rhamnose-mannose-abequose-acetyl  (cytosol)

59. Glucose-1-phosphate thymidylyltransferase, EC 2.7.7.24
   DTTP + D-Glucose 1-phosphate + H+ → DTDPglucose + Diphosphate  (cytosol)
   Genes: WP_085095897.1

60. DTDPglucose 4,6-dehydratase, EC 4.2.1.46
   DTDPglucose → DTDP-4-dehydro-6-deoxy-D-glucose + H2O  (cytosol)
   Genes: WP_085095596.1 or WP_085096473.1

61. DTDP-4-dehydrorhamnose 3,5-epimerase, EC 5.1.3.13
   DTDP-4-dehydro-6-deoxy-D-glucose → DTDP-4-dehydro-6-deoxy-L-mannose  (cytosol)
   Genes: WP_085096471.1

62. DTDP-4-dehydrorhamnose reductase, EC 1.1.1.133
   DTDP-4-dehydro-6-deoxy-L-mannose + H+ + NADPH → DTDP-L-rhamnose + NADP+  (cytosol)

63. Rhamnosyl transferase
   DTDP-L-rhamnose + Undecaprenyl diphosphate galactose → DTDP + H+ + Undecaprenyl diphosphate galactose-rhamnose  (cytosol)

64. Mannosyl transferase
   GDP-D-mannose + Undecaprenyl diphosphate galactose-rhamnose → GDP + H+ + Undecaprenyl diphosphate galactose-rhamnose-mannose  (cytosol)

65. UTP-glucose-1-phosphate uridylyltransferase (irreversible), EC 2.7.7.9
   D-Glucose 1-phosphate + H+ + UTP → Diphosphate + UDPglucose  (cytosol)
   Genes: WP_085099106.1

66. UDPglucose 6-dehydrogenase, EC 1.1.1.22
   H2O + 2 NAD+ + UDPglucose → 3 H+ + 2 NADH + UDP-D-glucuronate  (cytosol)
   Genes: WP_085095885.1

67. Glutamine-fructose-6-phosphate transaminase, EC 2.6.1.16
   D-Fructose 6-phosphate + L-Glutamine → D-Glucosamine 6-phosphate + L-Glutamate  (cytosol)
   Genes: WP_085092586.1 or WP_085092677.1

68. Phosphoglucosamine mutase, EC 5.4.2.10
   D-Glucosamine 1-phosphate ⇌ D-Glucosamine 6-phosphate  (cytosol)

69. Glutamate racemase, EC 5.1.1.3
   D-Glutamate ⇌ L-Glutamate  (cytosol)
   Genes: WP_085093365.1

70. Myo-inositol 1-phosphatase, EC 3.1.3.25
   H2O + 1D-myo-Inositol 1-phosphate → Myo-Inositol + Phosphate  (cytosol)
   Genes: WP_085094261.1 or WP_085098368.1

71. Undecaprenyl-diphosphatase
   H2O + Undecaprenyl diphosphate → H+ + Phosphate + Undecaprenyl phosphate  (cytosol)
   Genes: WP_085099518.1

72. Undecaprenol-phosphate galactosephosphotransferase
   2 H+ + Undecaprenyl phosphate + UDPgalactose → UMP + Undecaprenyl diphosphate galactose  (cytosol)

73. GDP-mannose phyrophosphatase, EC 3.6.1.21
   GDP-D-mannose + H2O → GMP + 2 H+ + D-Mannose 1-phosphate  (cytosol)

74. Mannose-1-phosphate guanylyltransferase (GDP), EC 2.7.7.22
   GDP + H+ + D-Mannose 1-phosphate → GDP-D-mannose + Phosphate  (cytosol)
   Genes: WP_085095243.1